Gut microbiome atlas model msp_0848: Ubiquinone and other terpenoid-quinone biosynthesis
Organism: unclassified Lachnospiraceae (metagenomic species pangenome msp_0848)
12 reactions.
The model file names no subsystems; reactions are grouped by the subsystem or pathway that their identifiers have in BiGG, VMH, KEGG or MetaCyc, so a group may be only a fragment of its pathway.

1. L-Tyrosine:2-oxoglutarate aminotransferase, EC 2.6.1.1, 2.6.1.1, 2.6.1.9, 2.6.1.5, 2.6.1.57, 2.6.1.9
   2-Oxoglutarate + L-Tyrosine <=> L-Glutamate + p-hydroxyphenylpyruvate  (cytosol)

2. 4-hydroxyphenyllactate:NAD+ oxidoreductase, EC 1.1.1.222, 1.1.1.237
   NADH + H+ + p-hydroxyphenylpyruvate => NAD + HPL  (cytosol)

3. 2-octaprenyl-6-hydroxyphenol methylase, EC 2.1.1.64
   S-Adenosyl-L-methionine + 2-Octaprenyl-6-hydroxyphenol => S-Adenosyl-homocysteine + H+ + 2-Octaprenyl-6-methoxyphenol  (cytosol)

4. 3-demethylubiquinone-9 3-o-methyltransferase, EC 2.1.1.64
   S-Adenosyl-L-methionine + 2-Octaprenyl-3-methyl-5-hydroxy-6-methoxy-1,4-benzoquinone <=> S-Adenosyl-homocysteine + Ubiquinone-8  (cytosol)

5. S-adenosyl-L-methionine:3-polyprenylcatechol 1-O-methyltransferase, EC 2.1.1.-
   S-Adenosyl-L-methionine + 3-Polyprenylcatechol <=> S-Adenosyl-homocysteine + 2-Polyprenyl-6-methoxyphenol  (cytosol)

6. rxn03397, EC 2.1.1.-
   S-Adenosyl-L-methionine + 2-Octaprenyl-6-methoxy-1,4-benzoquinone => S-Adenosyl-homocysteine + H+ + 2-Octaprenyl-3-methyl-6-methoxy-1,4-benzoquinone  (cytosol)

7. rxn04674, EC 2.1.1.-
   S-Adenosyl-L-methionine + Demethylphylloquinone => S-Adenosyl-homocysteine + H+ + Vitamin K1  (cytosol)

8. S-adenosyl-L-methionine:gamma-tocopherol 5-O-methyltransferase, EC 2.1.1.95
   S-Adenosyl-L-methionine + gamma-Tocopherol => S-Adenosyl-homocysteine + H+ + Vitamin E  (cytosol)

9. s-adenosylmethione:2-demethylmenaquinol methyltransferase, EC 2.1.1.-
   S-Adenosyl-L-methionine + H+ + 2dmmq7 => S-Adenosyl-homocysteine + mql7  (cytosol)

10. rxn07332, EC 2.1.1.-, 2.1.1.295
   S-Adenosyl-L-methionine + 2-Methyl-6-phytylquinol => S-Adenosyl-homocysteine + H+ + 2,3-Dimethyl-5-phytylquinol  (cytosol)

11. rxn07335, EC 2.1.1.95
   S-Adenosyl-L-methionine + delta-Tocopherol => S-Adenosyl-homocysteine + H+ + beta-Tocopherol  (cytosol)

12. 2-succinyl-5-enolpyruvyl-6-hydroxy-3-cyclohexene-1-carboxylate, EC 2.2.1.9
   2-Oxoglutarate + H+ + Isochorismate => CO2 + 2-Succinyl-5-enolpyruvyl-6-hydroxy-3-cyclohexene-1-carboxylate  (cytosol)